Pathway: Pinene, camphor and geraniol degradation - Stutzerimonas kunmingensis
KEGG pathway pkg00907
Organism: Stutzerimonas kunmingensis (Prokaryotes > Bacteria > other Gammaproteobacteria > Stutzerimonas)
The steps and any description are KEGG's general ones. This genome's genes are matched to them by orthology.
Class: Metabolism > Metabolism of terpenoids and polyketides

Reactions
  3-Hydroxy-3-(4-methylpent-3-en-1-yl)glutaryl-CoA => 7-Methyl-3-oxo-6-octenoyl-CoA. 3-Hydroxy-3-(4-methylpent-3-en-1-yl)glutaryl-CoA <=> 7-Methyl-3-oxo-6-octenoyl-CoA + Acetate (R08090, EC 4.1.3.4). Catalysed by hydroxymethylglutaryl-CoA lyase: LW136_05190, LW136_09810.
  7-Methyl-3-oxo-6-octenoyl-CoA => 5-Methylhex-4-enoyl-CoA. 7-Methyl-3-oxo-6-octenoyl-CoA + CoA <=> 5-Methylhex-4-enoyl-CoA + Acetyl-CoA (R08091, EC 2.3.1.16). Catalysed by acetyl-CoA acyltransferase: fadA (LW136_09850), LW136_14010.
  (2E)-5-Methylhexa-2,4-dienoyl-CoA => 3-Hydroxy-5-methylhex-4-enoyl-CoA. (2E)-5-Methylhexa-2,4-dienoyl-CoA + H2O <=> 3-Hydroxy-5-methylhex-4-enoyl-CoA (R08093, EC 4.2.1.17). Catalysed by enoyl-CoA hydratase: LW136_10805; 3-hydroxyacyl-CoA dehydrogenase / enoyl-CoA hydratase / 3-hydroxybutyryl-CoA epimerase / enoyl-CoA isomerase: fadB (LW136_09845).
  3-Hydroxy-5-methylhex-4-enoyl-CoA => 5-Methyl-3-oxo-4-hexenoyl-CoA. 3-Hydroxy-5-methylhex-4-enoyl-CoA + NAD+ <=> 5-Methyl-3-oxo-4-hexenoyl-CoA + NADH + H+ (R08094, EC 1.1.1.35). Catalysed by 3-hydroxyacyl-CoA dehydrogenase / enoyl-CoA hydratase / 3-hydroxybutyryl-CoA epimerase / enoyl-CoA isomerase: fadB.
  5-Methyl-3-oxo-4-hexenoyl-CoA => 3-Methylcrotonyl-CoA. 5-Methyl-3-oxo-4-hexenoyl-CoA + CoA <=> 3-Methylcrotonyl-CoA + Acetyl-CoA (R08095, EC 2.3.1.16). Catalysed by acetyl-CoA acyltransferase: fadA, LW136_14010.
  cis-2-Methyl-5-isopropylhexa-2,5-dienoyl-CoA => 3-Hydroxy-2,6-dimethyl-5-methylene-heptanoyl-CoA. cis-2-Methyl-5-isopropylhexa-2,5-dienoyl-CoA + H2O <=> 3-Hydroxy-2,6-dimethyl-5-methylene-heptanoyl-CoA (R06411, EC 4.2.1.17). Catalysed by enoyl-CoA hydratase: LW136_10805; 3-hydroxyacyl-CoA dehydrogenase / enoyl-CoA hydratase / 3-hydroxybutyryl-CoA epimerase / enoyl-CoA isomerase: fadB.
  trans-2-Methyl-5-isopropylhexa-2,5-dienoyl-CoA => 3-Hydroxy-2,6-dimethyl-5-methylene-heptanoyl-CoA. trans-2-Methyl-5-isopropylhexa-2,5-dienoyl-CoA + H2O <=> 3-Hydroxy-2,6-dimethyl-5-methylene-heptanoyl-CoA (R06412, EC 4.2.1.17). Catalysed by enoyl-CoA hydratase: LW136_10805; 3-hydroxyacyl-CoA dehydrogenase / enoyl-CoA hydratase / 3-hydroxybutyryl-CoA epimerase / enoyl-CoA isomerase: fadB.
